Thiamine metabolism - Weissella hellenica
KEGG pathway whe00730
Organism: Weissella hellenica (Prokaryotes > Bacteria > Bacilli > Weissella)
Derived from the reference map by orthology, which does not show that the pathway is active here.
Class: Metabolism > Metabolism of cofactors and vitamins

[Thiamine salvage pathway, HMP/HET => TMP (module M00899, complete in this genome)]
1) 5-(2-Hydroxyethyl)-4-methylthiazole => 4-Methyl-5-(2-phosphooxyethyl)thiazole. ATP + 5-(2-Hydroxyethyl)-4-methylthiazole <=> ADP + 4-Methyl-5-(2-phosphooxyethyl)thiazole (R04448, EC 2.7.1.50). Catalysed by hydroxyethylthiazole kinase: EFA59_02805.
2) New starting compound: 4-Amino-5-hydroxymethyl-2-methylpyrimidine => 4-Amino-2-methyl-5-(phosphooxymethyl)pyrimidine. ATP + 4-Amino-5-hydroxymethyl-2-methylpyrimidine <=> ADP + 4-Amino-2-methyl-5-(phosphooxymethyl)pyrimidine (R03471, EC 2.7.1.49). Catalysed by hydroxymethylpyrimidine/phosphomethylpyrimidine kinase: thiD (EFA59_04450).
3) 4-Amino-2-methyl-5-(phosphooxymethyl)pyrimidine => 4-Amino-5-hydroxymethyl-2-methylpyrimidine diphosphate. ATP + 4-Amino-2-methyl-5-(phosphooxymethyl)pyrimidine <=> ADP + 4-Amino-5-hydroxymethyl-2-methylpyrimidine diphosphate (R04509, EC 2.7.4.7). Catalysed by hydroxymethylpyrimidine/phosphomethylpyrimidine kinase: thiD.
4) 4-Amino-5-hydroxymethyl-2-methylpyrimidine diphosphate + 4-Methyl-5-(2-phosphooxyethyl)thiazole => Thiamin monophosphate. 4-Amino-5-hydroxymethyl-2-methylpyrimidine diphosphate + 4-Methyl-5-(2-phosphooxyethyl)thiazole <=> Diphosphate + Thiamin monophosphate (R03223, EC 2.5.1.3). Catalysed by thiamine-phosphate pyrophosphorylase: EFA59_02810.

[Further reactions]
- Sulfur-carrier protein => Adenylyl-[sulfur-carrier protein]. Sulfur-carrier protein + ATP <=> Adenylyl-[sulfur-carrier protein] + Diphosphate (R07459, EC 2.7.7.73). Catalysed by sulfur carrier protein ThiS adenylyltransferase: thiF (EFA59_09255).
- 1-Deoxy-D-xylulose 5-phosphate + Iminoglycine + Thiocarboxy-[sulfur-carrier protein] => 2-[(2R,5Z)-2-Carboxy-4-methylthiazol-5(2H)-ylidene]ethyl phosphate. 1-Deoxy-D-xylulose 5-phosphate + Iminoglycine + Thiocarboxy-[sulfur-carrier protein] <=> 2-[(2R,5Z)-2-Carboxy-4-methylthiazol-5(2H)-ylidene]ethyl phosphate + Sulfur-carrier protein + 2 H2O (R10247, EC 2.8.1.10). Catalysed by thiazole synthase: EFA59_09250.
- 4-Amino-5-hydroxymethyl-2-methylpyrimidine diphosphate + 2-(2-Carboxy-4-methylthiazol-5-yl)ethyl phosphate => Thiamin monophosphate. 4-Amino-5-hydroxymethyl-2-methylpyrimidine diphosphate + 2-(2-Carboxy-4-methylthiazol-5-yl)ethyl phosphate <=> Thiamin monophosphate + Diphosphate + CO2 (R10712, EC 2.5.1.3). Catalysed by thiamine-phosphate pyrophosphorylase: EFA59_02810.
- Thiamin monophosphate => Thiamine. Thiamin monophosphate + H2O <=> Thiamine + Orthophosphate (R02135, EC 3.1.3.100). Catalysed by ribosome biogenesis GTPase / thiamine phosphate phosphatase: rsgA (EFA59_06250).
- Thiamine => Thiamin diphosphate. ATP + Thiamine <=> AMP + Thiamin diphosphate (R00619, EC 2.7.6.2). Catalysed by thiamine pyrophosphokinase: EFA59_06240.
- Thiamin diphosphate => Thiamin monophosphate. Thiamin diphosphate + H2O <=> Thiamin monophosphate + Orthophosphate (R00615, EC 3.6.1.-). Catalysed by ribosome biogenesis GTPase / thiamine phosphate phosphatase: rsgA.
- Thiamin diphosphate => Thiamin triphosphate. Thiamin diphosphate + ADP <=> Thiamin triphosphate + AMP (R11319, EC 2.7.4.3). Catalysed by adenylate kinase: EFA59_07820.
- Thiamine => 4-Amino-5-hydroxymethyl-2-methylpyrimidine + 5-(2-Hydroxyethyl)-4-methylthiazole. Thiamine + H2O <=> 4-Amino-5-hydroxymethyl-2-methylpyrimidine + 5-(2-Hydroxyethyl)-4-methylthiazole + H+ (R02133, EC 3.5.99.2). Catalysed by thiaminase (transcriptional activator TenA): EFA59_04445.
- 4-Amino-5-aminomethyl-2-methylpyrimidine => 4-Amino-5-hydroxymethyl-2-methylpyrimidine. 4-Amino-5-aminomethyl-2-methylpyrimidine + H2O <=> 4-Amino-5-hydroxymethyl-2-methylpyrimidine + Ammonia (R09993, EC 3.5.99.2). Catalysed by thiaminase (transcriptional activator TenA): EFA59_04445.

[Modules complete in this genome]
- Thiamine salvage pathway, HMP/HET => TMP (M00899)
